Gut microbiome atlas model msp_0191: Peptidoglycan biosynthesis
Organism: unclassified Butyricimonas (metagenomic species pangenome msp_0191)
10 reactions.
The model file names no subsystems; reactions are grouped by the subsystem or pathway that their identifiers have in BiGG, VMH, KEGG or MetaCyc, so a group may be only a fragment of its pathway.

1. UDP-N-acetylmuramoyl-L-alanyl-D-glutamyl-L-lysine:alanyl-D-alanine (rxn03140), EC 6.3.2.10
   ATP + Ala-Ala + UDP-N-acetylmuramoyl-L-alanyl-D-glutamyl-L-lysine → ADP + Phosphate + H+ + UDP-N-acetylmuramoyl-L-alanyl-D-glutamyl-L-lysyl-D-alanyl-D-alanine  (cytosol)

2. UDP-N-acetylmuramoyl-L-alanyl-D-glutamyl-L-lysine:alanyl-D-alanine (rxn03141), EC 6.3.2.10
   ATP + Ala-Ala + UDP-N-acetylmuramoyl-L-alanyl-gamma-D-glutamyl-L-lysine → ADP + Phosphate + H+ + UDPMurAc(oyl-L-Ala-D-gamma-Glu-L-Lys-D-Ala-D-Ala)  (cytosol)

3. UDPMurAc(oyl-L-Ala-D-gamma-Glu-L-Lys-D-Ala-D-Ala):undecaprenyl- (rxn03903), EC 2.7.8.13
   Undecaprenylphosphate + UDPMurAc(oyl-L-Ala-D-gamma-Glu-L-Lys-D-Ala-D-Ala) ⇌ UMP + MurAc(oyl-L-Ala-D-gamma-Glu-L-Lys-D-Ala-D-Ala)-diphospho- undecaprenol  (cytosol)

4. UDPMurAc(oyl-L-Ala-D-gamma-Glu-L-Lys-D-Ala-D-Ala):undecaprenyl- (rxn03904), EC 2.7.8.13
   Undecaprenylphosphate + UDP-N-acetylmuramoyl-L-alanyl-D-glutamyl-6-carboxy-L-lysyl-D-alanyl- D-alanine ⇌ UMP + Undecaprenyl-diphospho-N-acetylmuramoyl-L-alanyl-D-glutamyl-meso-2-6-diaminopimeloyl-D-alanyl-D-alanine  (cytosol)

5. UDP-N-acetylglucosamine-N-acetylmuramyl-(pentapeptide)pyrophosphoryl-undecaprenol N-acetylglucosamine transferase (rxn03408), EC 2.4.1.227
   UDP-N-acetylglucosamine + Undecaprenyl-diphospho-N-acetylmuramoyl-L-alanyl-D-glutamyl-meso-2-6-diaminopimeloyl-D-alanyl-D-alanine ⇌ UDP + Undecaprenyl-diphospho-N-acetylmuramoyl--N-acetylglucosamine-L-ala-D-glu-meso-2-6-diaminopimeloyl-D-ala-D-ala  (cytosol)

6. UDP-N-acetylglucosamine-N-acetylmuramyl-(pentapeptide)pyrophosphoryl-undecaprenol N-acetylglucosamine transferase (rxn03933), EC 2.4.1.227
   UDP-N-acetylglucosamine + MurAc(oyl-L-Ala-D-gamma-Glu-L-Lys-D-Ala-D-Ala)-diphospho- undecaprenol ⇌ UDP + Undecaprenyl-diphospho-N-acetylmuramoyl-(N-acetylglucosamine)-L-alanyl-gamma-D-glutamyl-L-lysyl-D-alanyl-D-alanine  (cytosol)

7. Undecaprenyl-diphospho-N-acetylmuramoyl-(N-acetylglucosamine)- (rxn03407), EC 6.3.1.2
   ATP + NH3 + Undecaprenyl-diphospho-N-acetylmuramoyl-(N-acetylglucosamine)-L-alanyl-gamma-D-glutamyl-L-lysyl-D-alanyl-D-alanine → ADP + Phosphate + H+ + Undecaprenyl-diphospho-N-acetylmuramoyl-(N-acetylglucosamine)-L-alanyl-D-isoglutaminyl-L-lysyl-D-alanyl-D-alanine  (cytosol)

8. L-alanyl-tRNA:undecaprenyl-diphospho-N-acetylmuramoyl-(N-acetylglucosamine)-L-alanyl-gamma-D-glutamyl-L-lysyl-D-alanyl-D-alanine N6-alanyltransferase (rxn13996), EC 2.3.2.10
   Undecaprenyl-diphospho-N-acetylmuramoyl-(N-acetylglucosamine)-L-alanyl-gamma-D-glutamyl-L-lysyl-D-alanyl-D-alanine + L-Alanyl-tRNA ⇌ tRNA(Ala) + Undecaprenyl-diphospho-N-acetylmuramoyl-(N-acetylglucosamine)-L-alanyl-gamma-D-glutamyl-L-lysyl-(L-alanyl)-D-alanyl-D-alanine  (cytosol)

9. ATP:undecaprenol phosphotransferase (rxn03900), EC 2.7.1.66
   ATP + Undecaprenol → ADP + Undecaprenylphosphate  (cytosol)

10. Undecaprenyl-diphosphate phosphohydrolase (rxn03901), EC 3.6.1.27
   H2O + Bactoprenyl diphosphate → Phosphate + H+ + Undecaprenylphosphate  (cytosol)